Flp/Tad pili in Candidatus Nanohaloarchaeota archaeon SVXNc

Genome GCA_029207735.1 (Other_Archaea); 3 of 12 orthologous groups present.

- CpaF, Flp/Tad pilus assembly ATPase CpaF/TadA (COG4962): SVXNc_0264 (WEL19292.1, 502 aa), SVXNc_1017 (WEL20009.1, 753 aa)
- TadB, Flp/Tad pilus assembly platform protein TadB (COG4965): SVXNc_0261 (WEL19289.1, 322 aa), SVXNc_0830 (WEL19837.1, 346 aa), SVXNc_0965 (WEL19960.1, 405 aa)
- TadC, Flp/Tad pilus assembly platform protein TadC (COG2064): SVXNc_0262 (WEL19290.1, 284 aa)
Not found in this genome: CpaA (COG4960), CpaB (COG3745), CpaC (COG4964), CpaE (COG4963), Flp (COG3847), RcpB (COG6008), TadD (COG5010), TadE (COG4961), TadF (COG6007)
